Glycine, serine and threonine metabolism - Streptomyces carpaticus SCPM-O-B-9993
KEGG pathway scaf00260
Organism: Streptomyces carpaticus SCPM-O-B-9993 (Prokaryotes > Bacteria > Actinomycetota > Kitasatosporales)
Projected from a reference pathway through KEGG orthologs, so not all of it need apply to this organism.
Only part of this genome's gene assignments is listed here.
Class: Metabolism > Amino acid metabolism

Serine is derived from 3-phospho-D-glycerate, an intermediate of glycolysis, and glycine is derived from serine. Threonine is an essential amino acid, which animals cannot synthesize. In bacteria and plants, threonine is derived from aspartate.

Serine biosynthesis, glycerate-3P => serine (module M00020, partly present):
1. 3-Phospho-D-glycerate <=> 3-Phosphonooxypyruvate. Reaction R01513.
2. 3-Phosphonooxypyruvate <=> O-Phospho-L-serine. O-Phospho-L-serine + 2-Oxoglutarate <=> 3-Phosphonooxypyruvate + L-Glutamate (R04173, EC 2.6.1.52). Catalysed by phosphoserine aminotransferase: serC (N0X72_17325).
3. O-Phospho-L-serine => L-Serine. O-Phospho-L-serine + H2O <=> L-Serine + Orthophosphate (R00582, EC 3.1.3.3). Catalysed by phosphoserine phosphatase: serB (N0X72_05080).

Glycine cleavage system (module M00621, partly present):
1. Glycine + Lipoylprotein => [Protein]-S8-aminomethyldihydrolipoyllysine + CO2. Reaction R03425.
2. [Protein]-S8-aminomethyldihydrolipoyllysine + Tetrahydrofolate <=> Dihydrolipoylprotein + 5,10-Methylenetetrahydrofolate + Ammonia (R04125, EC 2.1.2.10). Catalysed by glycine cleavage system T protein (aminomethyltransferase): gcvT (N0X72_22095).
3. Dihydrolipoylprotein => Lipoylprotein. Dihydrolipoylprotein + NAD+ <=> Lipoylprotein + NADH + H+ (R03815, EC 1.8.1.4). Catalysed by dihydrolipoyl dehydrogenase: lpdA (N0X72_06800), lpdA (N0X72_13090).
4. From the substrate of step 2: Glycine + Tetrahydrofolate => Ammonia + 5,10-Methylenetetrahydrofolate. Glycine + Tetrahydrofolate + NAD+ <=> 5,10-Methylenetetrahydrofolate + Ammonia + CO2 + NADH + H+ (R01221, EC 1.4.1.27). Catalysed by dihydrolipoyl dehydrogenase: lpdA; glycine cleavage system T protein (aminomethyltransferase): gcvT.

Further reactions:
- L-Homoserine => O-Phospho-L-homoserine. ATP + L-Homoserine <=> ADP + O-Phospho-L-homoserine (R01771, EC 2.7.1.39). Catalysed by homoserine kinase: thrB (N0X72_21225).
- L-Serine => Pyruvate. L-Serine <=> Pyruvate + Ammonia (R00220, EC 4.3.1.19). Catalysed by threonine dehydratase: ilvA (N0X72_18670).
- L-Threonine => 2-Oxobutanoate. L-Threonine <=> 2-Oxobutanoate + Ammonia (R00996, EC 4.3.1.19). Catalysed by threonine dehydratase: ilvA.
